EMBL GEMs Nocardia brasiliensis ATCC 700358 HUJEG 1: Citric Acid Cycle
Organism: Nocardia brasiliensis ATCC 700358 HUJEG 1
14 reactions and 22 genes.
The model file names no subsystems; reactions are grouped by the subsystem or pathway that their identifiers have in BiGG, VMH, KEGG or MetaCyc, so a group may be only a fragment of its pathway.

reaction | equation | compartment | EC | gene rule | PMID
AKGDb: Oxoglutarate dehydrogenase (dihydrolipoamide S-succinyltransferase) | CoA + S Succinyldihydrolipoamide -> Succinyl-CoA + Dihydrolipoamide | cytosol | 2.3.1.61 | WP_014983078.1 | -
SUCOAS: Succinyl-CoA synthetase (ADP-forming) | ATP + CoA + Succinate <-> ADP + Phosphate + Succinyl-CoA | cytosol | 6.2.1.5 | WP_014988330.1 and sucC | -
FRD3: Fumarate reductase | 2-Demethylmenaquinol 8 + Fumarate -> 2-Demethylmenaquinone 8 + Succinate | cytosol | 1.3.99.1 | (WP_014981895.1 and CEQ30_RS24070 and WP_014989140.1 and WP_081593903.1) or (WP_014981895.1 and CEQ30_RS24070 and CEQ30_RS24080 and WP_081593903.1) or (WP_014981895.1 and CEQ30_RS24070 and WP_041563209.1 and WP_081593903.1) | -
FUM: Fumarase | Fumarate + H2O <-> L-Malate | cytosol | 4.2.1.2 | WP_014988044.1 | -
MDH: Malate dehydrogenase | L-Malate + NAD+ <-> H+ + NADH + Oxaloacetate | cytosol | 1.1.1.37 | WP_014986512.1 | -
CS: Citrate synthase | Acetyl-CoA + H2O + Oxaloacetate -> Citrate + CoA + H+ | cytosol | 2.3.3.3 | CEQ30_RS25730 or WP_014981565.1 or WP_014984911.1 or WP_014984912.1 or WP_051067060.1 | -
ACONT: Aconitase | Citrate <-> Isocitrate | cytosol | 4.2.1.3 | WP_086006239.1 | -
ICDHyr: Isocitrate dehydrogenase (NADP) | Isocitrate + NADP+ <-> 2-Oxoglutarate + CO2 + NADPH | cytosol | 1.1.1.42 | WP_014981861.1 | -
OXGDC: 2 oxoglutarate decarboxylase | 2-Oxoglutarate + H+ -> CO2 + Succinic semialdehyde | cytosol | 4.1.1.71 | WP_014987905.1 | -
CITL: Citrate lyase | Citrate -> Acetate + Oxaloacetate | cytosol | 4.1.3.6 | WP_014988393.1 | -
MDH2: Malate dehydrogenase (ubiquinone 8 as acceptor) | L-Malate + Ubiquinone-8 -> Oxaloacetate + Ubiquinol-8 | cytosol | - | mqo | -
MDH3: Malate dehydrogenase (menaquinone 8 as acceptor) | L-Malate + Menaquinone 8 -> Menaquinol 8 + Oxaloacetate | cytosol | - | mqo | -
FRD2: Fumarate reductase | Fumarate + Menaquinol 8 -> Menaquinone 8 + Succinate | cytosol | - | (WP_014981895.1 and CEQ30_RS24070 and WP_014989140.1 and WP_081593903.1) or (WP_014981895.1 and CEQ30_RS24070 and CEQ30_RS24080 and WP_081593903.1) or (WP_014981895.1 and CEQ30_RS24070 and WP_041563209.1 and WP_081593903.1) | -
SUCD1: Succinate dehydrogenase | FADH2 + Fumarate -> FAD + Succinate | cytosol | 1.3.5.1 | WP_081594005.1 or (WP_014981895.1 and CEQ30_RS24070 and WP_014989140.1 and WP_081593903.1) or (WP_014981895.1 and CEQ30_RS24070 and CEQ30_RS24080 and WP_081593903.1) or (WP_014981895.1 and CEQ30_RS24070 and WP_041563209.1 and WP_081593903.1) | -